L-isoleucine biosynthesis in Micromonospora cremea

Class: Amino-acid biosynthesis. Proteins placed by automatic annotation (unreviewed entries).

Sub-pathway: 2-oxobutanoate from pyruvate
Step 1 of 3: (R)-citramalate synthase (EC 2.3.3.21). Genes: SAMN04489832_6140 (A0A1N6ATX6)
  pyruvate + acetyl-CoA + H2O = (3R)-citramalate + CoA + H(+) [RHEA:19045]

Sub-pathway: L-isoleucine from 2-oxobutanoate
Step 1 of 4: acetolactate synthase (EC 2.2.1.6). Genes: SAMN04489832_6128 (A0A1N6ATT5), SAMN04489832_6129 (A0A1N6ATX8)
  2 pyruvate + H(+) = (2S)-2-acetolactate + CO2 [RHEA:25249]
Step 2 of 4: ketol-acid reductoisomerase (NADP(+)) (EC 1.1.1.86); ketol-acid reductoisomerase [NAD(P)(+)] (EC 1.1.1.383). Genes: ilvC (SAMN04489832_6130, A0A1N6ATN8)
  (2R)-2,3-dihydroxy-3-methylbutanoate + NADP(+) = (2S)-2-acetolactate + NADPH + H(+) [RHEA:22068]
  (2R,3R)-2,3-dihydroxy-3-methylpentanoate + NADP(+) = (S)-2-ethyl-2-hydroxy-3-oxobutanoate + NADPH + H(+) [RHEA:13493]
Step 3 of 4: dihydroxy-acid dehydratase (EC 4.2.1.9). Genes: ilvD (SAMN04489832_6126, A0A1N6ATV8)
  (2R)-2,3-dihydroxy-3-methylbutanoate = 3-methyl-2-oxobutanoate + H2O [RHEA:24809]
  (2R,3R)-2,3-dihydroxy-3-methylpentanoate = (S)-3-methyl-2-oxopentanoate + H2O [RHEA:27694]
Step 4 of 4: branched-chain-amino-acid transaminase (EC 2.6.1.42). Genes: SAMN04489832_6135 (A0A1N6AU44)
  L-leucine + 2-oxoglutarate = 4-methyl-2-oxopentanoate + L-glutamate [RHEA:18321]
  L-valine + 2-oxoglutarate = 3-methyl-2-oxobutanoate + L-glutamate [RHEA:24813]
  L-isoleucine + 2-oxoglutarate = (S)-3-methyl-2-oxopentanoate + L-glutamate [RHEA:24801]
